Organism: Solanum tuberosum
Source: MapMan bin assignment (Mercator4 v7, UniTato)

Genes assigned to this bin (1):
- Soltu.DM.12G007300

MapMan bin: Photosynthesis > photophosphorylation > ATP synthase complex > peripheral CF1 subcomplex > subunit delta
Identifier: 1.1.9.2.4
Parent bin: Photosynthesis > photophosphorylation > ATP synthase complex > peripheral CF1 subcomplex
